Organism: Miscanthus sinensis
Source: MapMan bin assignment (PLAZA 5.0)

Genes assigned to this bin (2):
- Misin19G130000
- Misin18G132000

MapMan bin: Protein modification > phosphorylation > protein serine/threonine phosphatase superfamily > PPP Fe-Zn-dependent phosphatase families > PP4-class phosphatase complex > regulatory component PP4R2L
Identifier: 18.4.25.1.3.2
Parent bin: Protein modification > phosphorylation > protein serine/threonine phosphatase superfamily > PPP Fe-Zn-dependent phosphatase families > PP4-class phosphatase complex
